Organism: Brachypodium stacei
Source: PlantRegMap
Method: promoter motif matches that lie in conserved elements or pass the FunTFBS conservation filter

Targets with a functional binding site (FunTFBS) (8):
Brast02G166800, Brast05G023900, Brast08G196500, Brast09G256600, Brast08G169700, Brast01G023100, Brast02G392600, Brast10G046400

Targets with a motif in a conserved element (45):
Brast04G119200, Brast03G261800, Brast03G140600, Brast04G159600, Brast01G127700, Brast08G154000, Brast08G144600, Brast05G149700, Brast01G103800, Brast06G042700, Brast01G185700, Brast10G021700, Brast02G176700, Brast01G363700, Brast02G307000, Brast04G063800, Brast05G260900, Brast02G202900, Brast06G065700, Brast01G068000, Brast04G328800, Brast02G032700, Brast05G110300, Brast09G174400, Brast09G144800,
Brast02G082900, Brast03G273200, Brast05G092200, Brast05G087600, Brast04G331300, Brast01G381500, Brast08G191600, Brast01G206900, Brast09G182000, Brast05G049100, Brast06G076000, Brast07G198300, Brast09G142600, Brast07G174100, Brast04G246900, Brast06G193600, Brast04G179200, Brast04G158500, Brast01G091500, Brast01G138200

Regulon: Brast04G222000 targets
